RNA processing > RNA modification > tRNA maturation > A-to-I RNA editing > tRNA adenosine deaminase (TAD1)
Manihot esculenta, MapMan bin assignment (MapMan store resource 540)

Identifier: 16.2.4.10.1
Parent bin: RNA processing > RNA modification > tRNA maturation > A-to-I RNA editing

Genes assigned to this bin (1):
- LOC110618772 (tRNA-specific adenosine deaminase TAD1)
